Organism: Acetobacter senegalensis. Proteins placed by automatic annotation (unreviewed entries).

Sub-pathway: L-isoleucine from 2-oxobutanoate
Step 1 of 4: acetolactate synthase (EC 2.2.1.6). Genes: ilvH (ASN_637, A0A0U5B684), ASN_638 (A0A0U5ERR3)
  2 pyruvate + H(+) = (2S)-2-acetolactate + CO2 [RHEA:25249]
Step 2 of 4: ketol-acid reductoisomerase (NADP(+)) (EC 1.1.1.86); ketol-acid reductoisomerase [NAD(P)(+)] (EC 1.1.1.383). Genes: ilvC (ASN_636, A0A0U5B6S5)
  (2R)-2,3-dihydroxy-3-methylbutanoate + NADP(+) = (2S)-2-acetolactate + NADPH + H(+) [RHEA:22068]
  (2R,3R)-2,3-dihydroxy-3-methylpentanoate + NADP(+) = (S)-2-ethyl-2-hydroxy-3-oxobutanoate + NADPH + H(+) [RHEA:13493]
Step 3 of 4: dihydroxy-acid dehydratase (EC 4.2.1.9). Genes: ilvD (ASN_1187, A0A0U4Y0Y6)
  (2R,3R)-2,3-dihydroxy-3-methylpentanoate = (S)-3-methyl-2-oxopentanoate + H2O [RHEA:27694]
  (2R)-2,3-dihydroxy-3-methylbutanoate = 3-methyl-2-oxobutanoate + H2O [RHEA:24809]
Step 4 of 4: branched-chain-amino-acid transaminase (EC 2.6.1.42). Genes: ilvE (ASN_1058, A0A0U5EXT8)
  L-leucine + 2-oxoglutarate = 4-methyl-2-oxopentanoate + L-glutamate [RHEA:18321]
  L-valine + 2-oxoglutarate = 3-methyl-2-oxobutanoate + L-glutamate [RHEA:24813]
  L-isoleucine + 2-oxoglutarate = (S)-3-methyl-2-oxopentanoate + L-glutamate [RHEA:24801]

Pathway: L-isoleucine biosynthesis (amino-acid biosynthesis) in Acetobacter senegalensis.
